# Arginine biosynthesis - Colwellia sp. PAMC 21821
KEGG pathway colw00220
Organism: Colwellia sp. PAMC 21821 (Prokaryotes > Bacteria > other Gammaproteobacteria > Colwellia)
Projected from a reference pathway through KEGG orthologs, so not all of it need apply to this organism.
Class: Metabolism > Amino acid metabolism

[Ornithine biosynthesis, glutamate => ornithine (module M00028, complete in this genome)]
1) L-Glutamate => N-Acetyl-L-glutamate. Acetyl-CoA + L-Glutamate <=> CoA + N-Acetyl-L-glutamate (R00259, EC 2.3.1.1). Catalysed by argininosuccinate lyase / amino-acid N-acetyltransferase: A3Q33_07285; amino-acid N-acetyltransferase: A3Q33_07280.
2) N-Acetyl-L-glutamate => N-Acetyl-L-glutamate 5-phosphate. ATP + N-Acetyl-L-glutamate <=> ADP + N-Acetyl-L-glutamate 5-phosphate (R02649, EC 2.7.2.8). Catalysed by acetylglutamate kinase: A3Q33_07300.
3) N-Acetyl-L-glutamate 5-phosphate => N-Acetyl-L-glutamate 5-semialdehyde. N-Acetyl-L-glutamate 5-semialdehyde + Orthophosphate + NADP+ <=> N-Acetyl-L-glutamate 5-phosphate + NADPH + H+ (R03443, EC 1.2.1.38). Catalysed by N-acetyl-gamma-glutamyl-phosphate reductase: A3Q33_07305.
4) N-Acetyl-L-glutamate 5-semialdehyde => N-Acetylornithine. N-Acetylornithine + 2-Oxoglutarate <=> N-Acetyl-L-glutamate 5-semialdehyde + L-Glutamate (R02283, EC 2.6.1.11). Catalysed by acetylornithine/N-succinyldiaminopimelate aminotransferase: A3Q33_06960.
5) N-Acetylornithine => L-Ornithine. N-Acetylornithine + H2O <=> Acetate + L-Ornithine (R00669, EC 3.5.1.16). Catalysed by acetylornithine deacetylase: A3Q33_07310.

[Arginine biosynthesis, ornithine => arginine (module M00844, complete in this genome)]
1) Carbamoyl phosphate + L-Ornithine => L-Citrulline. Carbamoyl phosphate + L-Ornithine <=> Orthophosphate + L-Citrulline (R01398, EC 2.1.3.3). Catalysed by ornithine carbamoyltransferase: A3Q33_07295.
2) L-Citrulline + L-Aspartate => N-(L-Arginino)succinate. ATP + L-Citrulline + L-Aspartate <=> AMP + Diphosphate + N-(L-Arginino)succinate (R01954, EC 6.3.4.5). Catalysed by argininosuccinate synthase: A3Q33_07290.
3) N-(L-Arginino)succinate => L-Arginine + Fumarate. N-(L-Arginino)succinate <=> Fumarate + L-Arginine (R01086, EC 4.3.2.1). Catalysed by argininosuccinate lyase / amino-acid N-acetyltransferase: A3Q33_07285.

[Ornithine-ammonia cycle (module M00978, partly present)]
1) Ammonia => L-Glutamine. ATP + L-Glutamate + Ammonia <=> ADP + Orthophosphate + L-Glutamine (R00253, EC 6.3.1.2). Catalysed by glutamine synthetase: A3Q33_19455, glnA (A3Q33_10340), A3Q33_13835.
2) L-Glutamine => Carbamoyl phosphate. 2 ATP + L-Glutamine + HCO3- + H2O <=> 2 ADP + Orthophosphate + L-Glutamate + Carbamoyl phosphate (R00575, EC 6.3.5.5). Catalysed by carbamoyl-phosphate synthase large subunit: carB (A3Q33_00625); carbamoyl-phosphate synthase small subunit: A3Q33_00630.
3) Carbamoyl phosphate => L-Citrulline. Reaction R01398 (A3Q33_07295), as in step 1 of module M00844.
4) L-Citrulline => N-(L-Arginino)succinate. Reaction R01954 (A3Q33_07290), as in step 2 of module M00844.
5) N-(L-Arginino)succinate => L-Arginine. Reaction R01086 (A3Q33_07285), as in step 3 of module M00844.
6) L-Arginine => CO2 + Ammonia. Reaction R13308. No gene is listed for this step.

[Further reactions]
* N-Acetyl-L-citrulline => L-Citrulline. N-Acetyl-L-citrulline + H2O <=> Acetate + L-Citrulline (R09107, EC 3.5.1.16). Catalysed by acetylornithine deacetylase: A3Q33_07310.
* L-Arginine => L-Ornithine + Urea. L-Arginine + H2O <=> L-Ornithine + Urea (R00551, EC 3.5.3.1). Catalysed by arginase: A3Q33_11070.
* L-Glutamate <=> Ammonia. L-Glutamate + NAD+ + H2O <=> 2-Oxoglutarate + Ammonia + NADH + H+ (R00243, EC 1.4.1.2). Catalysed by glutamate dehydrogenase: A3Q33_18975.
* L-Glutamate <=> Ammonia. L-Glutamate + NADP+ + H2O <=> 2-Oxoglutarate + Ammonia + NADPH + H+ (R00248, EC 1.4.1.4). Catalysed by glutamate dehydrogenase (NADP+): A3Q33_13745.
* L-Glutamine => Ammonia. L-Glutamine + H2O <=> L-Glutamate + Ammonia (R00256, EC 3.5.1.2, 6.3.5.5). Catalysed by glutaminase: A3Q33_12085; carbamoyl-phosphate synthase large subunit: carB; carbamoyl-phosphate synthase small subunit: A3Q33_00630.
* 2-Oxoglutarate => L-Glutamate. L-Alanine + 2-Oxoglutarate <=> Pyruvate + L-Glutamate (R00258, EC 2.6.1.2). Catalysed by alanine-synthesizing transaminase: A3Q33_19355.
* 2-Oxoglutarate => L-Glutamate. L-Aspartate + 2-Oxoglutarate <=> Oxaloacetate + L-Glutamate (R00355, EC 2.6.1.1). Catalysed by aspartate aminotransferase: A3Q33_03990; aspartate aminotransferase: A3Q33_07480, A3Q33_07565.

[Modules complete in this genome]
* Ornithine biosynthesis, glutamate => ornithine (M00028)
* Arginine biosynthesis, ornithine => arginine (M00844)
